Bacteriochlorophyll biosynthesis (light-independent) in Oceanibaculum indicum P24

Class: Porphyrin-containing compound metabolism. Proteins placed by automatic annotation (unreviewed entries).

Member: ferredoxin:protochlorophyllide reductase (ATP-dependent) (EC 1.3.7.7). Genes: chlL (P24_09041, K2JNJ4), bchN (P24_09026, K2K035), bchB (P24_09031, K2KF95)
  chlorophyllide a + oxidized 2[4Fe-4S]-[ferredoxin] + 2 ADP + 2 phosphate = protochlorophyllide a + reduced 2[4Fe-4S]-[ferredoxin] + 2 ATP + 2 H2O [RHEA:28202]
Member: magnesium-protoporphyrin IX monomethyl ester (oxidative) cyclase (EC 1.14.13.81). Genes: acsF (P24_09076, K2K043)
  Mg-protoporphyrin IX 13-monomethyl ester + 3 NADPH + 3 O2 + 2 H(+) = 3,8-divinyl protochlorophyllide a + 3 NADP(+) + 5 H2O [RHEA:33235]
